Photosynthesis > photophosphorylation > photosystem I > PS-I complex > component PsaG
Digitaria exilis, MapMan bin assignment (PLAZA 5.0)

Identifier: 1.1.4.2.7
Parent bin: Photosynthesis > photophosphorylation > photosystem I > PS-I complex

Genes assigned to this bin (1):
- Dexi2A01G0021010
